Os02g0187400
Organism: Oryza sativa Japonica Group

Ligands in cell-cell communication lists:
- Os04g0410600: listed by PlantPhoneDB; from orthologs
- Q0IUK1: listed by PlantPhoneDB; from orthologs
- Q53Q74: listed by PlantPhoneDB; from orthologs